2-deoxy-D-ribose 1-phosphate degradation in Kosmotoga pacifica

Class: Carbohydrate degradation. Proteins placed by automatic annotation (unreviewed entries).

Sub-pathway: D-glyceraldehyde 3-phosphate and acetaldehyde from 2-deoxy-alpha-D-ribose 1-phosphate
Step 2 of 2: deoxyribose-phosphate aldolase (EC 4.1.2.4). Genes: deoC (IX53_00445, A0A0G2ZCS0)
  2-deoxy-D-ribose 5-phosphate = D-glyceraldehyde 3-phosphate + acetaldehyde [RHEA:12821]
